Biotin biosynthesis in Thalassococcus halodurans

Class: Cofactor biosynthesis. Proteins placed by automatic annotation (unreviewed entries).

Sub-pathway: 7,8-diaminononanoate from 8-amino-7-oxononanoate (SAM route)
Step 1 of 1: adenosylmethionine--8-amino-7-oxononanoate transaminase (EC 2.6.1.62). Genes: bioA (SAMN04488045_3524, A0A1H6BH14)
  (8S)-8-amino-7-oxononanoate + S-adenosyl-L-methionine = S-adenosyl-4-methylsulfanyl-2-oxobutanoate + (7R,8S)-7,8-diammoniononanoate [RHEA:16861]

Sub-pathway: biotin from 7,8-diaminononanoate
Step 1 of 2: dethiobiotin synthase (EC 6.3.3.3). Genes: bioD (SAMN04488045_3525, A0A1H6BGZ8)
  (7R,8S)-7,8-diammoniononanoate + CO2 + ATP = (4R,5S)-dethiobiotin + ADP + phosphate + 3 H(+) [RHEA:15805]
  (7R,8S)-8-amino-7-(carboxyamino)nonanoate + ATP = (4R,5S)-dethiobiotin + ADP + phosphate + H(+) [RHEA:63684]
Step 2 of 2: biotin synthase (EC 2.8.1.6). Genes: bioB (SAMN04488045_3527, A0A1H6BFY3)
  (4R,5S)-dethiobiotin + (sulfur carrier)-SH + 2 reduced [2Fe-2S]-[ferredoxin] + 2 S-adenosyl-L-methionine = (sulfur carrier)-H + biotin + 2 5'-deoxyadenosine + 2 L-methionine + 2 oxidized [2Fe-2S]-[ferredoxin] [RHEA:22060]
